Pancreatic secretion - Bubalus bubalis (water buffalo)
KEGG pathway bbub04972
Organism: Bubalus bubalis (water buffalo) (Eukaryotes > Animals > Mammals > Artiodactyla)
Projected from a reference pathway through KEGG orthologs, so not all of it need apply to this organism.
Class: Organismal Systems > Digestive system

Interactions and regulation (reference wiring, genes placed by orthology)
  Key: -> activation, -| inhibition, => induced expression, =| repressed expression, --- binding, -+- dissociation, ..> indirect effect, -/- lost interaction, ... state change.
  Acetylcholine -> CHRM3
  CHRM3 -> 102409250 [GNAQ]
  102409250 [GNAQ] -> PLCB2 group (PLCB2, PLCB1, PLCB4, PLCB3)
  PLCB2 group -> Diacylglycerol; D-myo-Inositol 1,4,5-trisphosphate
  Diacylglycerol -> PRKCA/PRKCB/PRKCG
  D-myo-Inositol 1,4,5-trisphosphate -> ITPR1/ITPR2/ITPR3
  CCK is linked to CCKAR (relation type not given)
  CCKAR -> 102409250 [GNAQ]
  CCKAR -> CD38/BST1 (indirect effect)
  CD38/BST1 -> Cyclic ADP-ribose; Nicotinic acid adenine dinucleotide phosphate
  Cyclic ADP-ribose -> RYR2
  Nicotinic acid adenine dinucleotide phosphate -> TPCN2
  Calcium cation ..> KCNQ1
  Calcium cation -> CLCA1 group (CLCA1, CLCA2, CLCA4, 102401094 [CLCA3_4]); KCNMA1
  Calcium cation -> RYR2
  SCTR -> GNAS/112577614 [GNAS]
  GNAS/112577614 [GNAS] -> ADCY1 group (ADCY1, ADCY2, ADCY3, ADCY4, ADCY5, ADCY6, ADCY7, ADCY8, ADCY9)
  ADCY1 group -> 3',5'-Cyclic AMP
  3',5'-Cyclic AMP -> KCNMA1; CFTR (indirect effect)

Genes
  102389829: group 10 secretory phospholipase A2 isoform X3 [K01047; EC 3.1.1.4]
  PLA2G1B (102396041): phospholipase A2 isoform X1 [K01047; EC 3.1.1.4]
  PLA2G2C (102397173): putative inactive group IIC secretory phospholipase A2 isoform X1 [K01047; EC 3.1.1.4]
  PLA2G2F (102400416): group IIF secretory phospholipase A2 [K01047; EC 3.1.1.4]
  102400731: group IID secretory phospholipase A2 [K01047; EC 3.1.1.4]
  PLA2G5 (102401066): phospholipase A2 group V isoform X1 [K01047; EC 3.1.1.4]
  102402212: phospholipase A2, membrane associated-like [K01047; EC 3.1.1.4]
  102402444: phospholipase A2, membrane associated-like [K01047; EC 3.1.1.4]
  102402530: phospholipase A2, membrane associated [K01047; EC 3.1.1.4]
  PLA2G2E (102402859): LOW QUALITY PROTEIN: group IIE secretory phospholipase A2 [K01047; EC 3.1.1.4]
  102402999: phospholipase A2, membrane associated [K01047; EC 3.1.1.4]
  PLA2G3 (102407495): group 3 secretory phospholipase A2 [K01047; EC 3.1.1.4]
  PLA2G12B (102413487): group XIIB secretory phospholipase A2-like protein isoform X2 [K01047; EC 3.1.1.4]
  PLA2G12A (102416409): group XIIA secretory phospholipase A2 precursor [K01047; EC 3.1.1.4]
  123332249: group IID secretory phospholipase A2-like [K01047; EC 3.1.1.4]
  102389858: alpha-amylase [K01176; EC 3.2.1.1]
  102406330: alpha-amylase [K01176; EC 3.2.1.1]
  CD38 (102401480): ADP-ribosyl cyclase 1 [K01242; EC 3.2.2.6, 2.4.99.20]
  CPB1 (102406620): carboxypeptidase B [K01291; EC 3.4.17.2]
  CPB2 (102390937): carboxypeptidase B2 [K01300; EC 3.4.17.20]
  102400939: anionic trypsin isoform X2 [K01312; EC 3.4.21.4]
  102403209: cationic trypsin [K01312; EC 3.4.21.4]
  102403534: cationic trypsin [K01312; EC 3.4.21.4]
  102404335: pancreatic endopeptidase E [K01345; EC 3.4.21.70]
  102411682: pancreatic elastase II [K01346; EC 3.4.21.71]
  ATP1A3 (102396896): sodium/potassium-transporting ATPase subunit alpha-3 isoform X1 [K01539; EC 7.2.2.13]
  ATP1A1 (102404308): sodium/potassium-transporting ATPase subunit alpha-1 [K01539; EC 7.2.2.13]
  ATP1A2 (102405290): sodium/potassium-transporting ATPase subunit alpha-2 [K01539; EC 7.2.2.13]
  ATP1A4 (102405960): sodium/potassium-transporting ATPase subunit alpha-4 isoform X2 [K01539; EC 7.2.2.13]
  ATP1B3 (102389327): sodium/potassium-transporting ATPase subunit beta-3 [K01540]
  ATP1B1 (102391404): sodium/potassium-transporting ATPase subunit beta-1 [K01540]
  ATP1B4 (102393025): protein ATP1B4 isoform X1 [K01540]
  ATP1B2 (102401420): sodium/potassium-transporting ATPase subunit beta-2 [K01540]
  PRKCA (102415611): protein kinase C alpha type isoform X4 [K02677; EC 2.7.11.13]
  CHRM3 (102400238): muscarinic acetylcholine receptor M3 isoform X1 [K04131]
  CCKAR (102390276): cholecystokinin receptor type A isoform X2 [K04194]
  RAP1A (102394947): ras-related protein Rap-1A [K04353]
  RAC1 (102392559): ras-related C3 botulinum toxin substrate 1 isoform X1 [K04392]
  RHOA (102402025): transforming protein RhoA [K04513]
  SCTR (102391741): secretin receptor [K04588]
  GNAS (102408597): guanine nucleotide-binding protein G(s) subunit alpha isoforms XLas isoform X1 [K04632]
  112577614: neuroendocrine secretory protein 55 [K04632]
  102409250: guanine nucleotide-binding protein G(q) subunit alpha [K04634]
  KCNQ1 (102405916): potassium voltage-gated channel KQT-like subfamily member 1 [K04926]
  KCNMA1 (102397404): potassium large conductance calcium-activated channel subfamily M alpha member 1 [K04936]
  ITPR1 (102412452): inositol 1,4,5-trisphosphate receptor type 1 isoform X8 [K04958]
  ITPR2 (102401062): inositol 1,4,5-trisphosphate receptor type 2 isoform X2 [K04959]
  ITPR3 (102409793): inositol 1,4,5-trisphosphate receptor type 3 isoform X1 [K04960]
  RYR2 (102409584): ryanodine receptor 2 [K04962]
  TRPC1 (102411380): short transient receptor potential channel 1 isoform X4 [K04964]
  CLCA1 (102400439): calcium-activated chloride channel regulator 1 [K05027]
  CLCA2 (102400113): calcium-activated chloride channel regulator 2 [K05028]
  CLCA4 (102400756): calcium-activated chloride channel regulator 4 [K05030]
  102401094: calcium-activated chloride channel regulator 1 isoform X1 [K05030]
  CFTR (102397474): cystic fibrosis transmembrane conductance regulator isoform X3 [K05031; EC 5.6.1.6]
  CCK (102415979): cholecystokinin [K05226]
  SLC9A1 (102403111): sodium/hydrogen exchanger 1 [K05742]
  ATP2B3 (102390342): plasma membrane calcium-transporting ATPase 3 isoform X4 [K05850; EC 7.2.2.10]
  ATP2B1 (102394074): plasma membrane calcium-transporting ATPase 1 isoform X1 [K05850; EC 7.2.2.10]
  ATP2B4 (102395917): plasma membrane calcium-transporting ATPase 4 isoform X2 [K05850; EC 7.2.2.10]
  ATP2B2 (102406795): plasma membrane calcium-transporting ATPase 2 isoform X3 [K05850; EC 7.2.2.10]
  ATP2A3 (102398267): sarcoplasmic/endoplasmic reticulum calcium ATPase 3 isoform X1 [K05853; EC 7.2.2.10]
  ATP2A1 (102414062): sarcoplasmic/endoplasmic reticulum calcium ATPase 1 isoform X1 [K05853; EC 7.2.2.10]
  ATP2A2 (102415069): sarcoplasmic/endoplasmic reticulum calcium ATPase 2 [K05853; EC 7.2.2.10]
  PLCB2 (102389945): 1-phosphatidylinositol 4,5-bisphosphate phosphodiesterase beta-2 isoform X1 [K05858; EC 3.1.4.11]
  PLCB1 (102405830): 1-phosphatidylinositol 4,5-bisphosphate phosphodiesterase beta-1 isoform X2 [K05858; EC 3.1.4.11]
  PLCB4 (102412320): 1-phosphatidylinositol 4,5-bisphosphate phosphodiesterase beta-4 isoform X3 [K05858; EC 3.1.4.11]
  PLCB3 (102413748): 1-phosphatidylinositol 4,5-bisphosphate phosphodiesterase beta-3 isoform X1 [K05858; EC 3.1.4.11]
  RAP1B (102400135): ras-related protein Rap-1b [K07836]
  RAB3D (102415274): ras-related protein Rab-3D isoform X3 [K07884]
  RAB27B (102395947): ras-related protein Rab-27B isoform X1 [K07886]
  RAB8A (102403442): ras-related protein Rab-8A [K07901]
  RAB11A (102394208): ras-related protein Rab-11A [K07904]
  ADCY1 (102415323): adenylate cyclase type 1 [K08041; EC 4.6.1.1]
  ADCY2 (102412622): adenylate cyclase type 2 [K08042; EC 4.6.1.1]
  ADCY3 (102407976): adenylate cyclase type 3 isoform X1 [K08043; EC 4.6.1.1]
  ADCY4 (102408103): adenylate cyclase type 4 isoform X2 [K08044; EC 4.6.1.1]
  ADCY5 (102405387): adenylate cyclase type 5 [K08045; EC 4.6.1.1]
  ADCY6 (102407637): adenylate cyclase type 6 isoform X1 [K08046; EC 4.6.1.1]
  ADCY7 (102410456): adenylate cyclase type 7 isoform X1 [K08047; EC 4.6.1.1]
  ADCY8 (102395302): adenylate cyclase type 8 isoform X3 [K08048; EC 4.6.1.1]
  ADCY9 (102404282): adenylate cyclase type 9 [K08049; EC 4.6.1.1]
  CPA1 (102406832): carboxypeptidase A1 [K08779; EC 3.4.17.1]
  CPA3 (102406290): mast cell carboxypeptidase A [K08780; EC 3.4.17.1]
  SLC12A2 (102406058): solute carrier family 12 member 2 isoform X1 [K10951]
  CEL (102403788): bile salt-activated lipase [K12298; EC 3.1.1.3, 3.1.1.13]
  SLC4A4 (102405795): electrogenic sodium bicarbonate cotransporter 1 isoform X4 [K13575]
  SLC4A2 (102416209): anion exchange protein 2 [K13855]
  PNLIP (102404257): pancreatic triacylglycerol lipase [K14073; EC 3.1.1.3]
  102404578: pancreatic lipase-related protein 1 [K14074; EC 3.1.1.3]
  102404903: pancreatic lipase-related protein 2 [K14075; EC 3.1.1.3]
  TPCN2 (102398080): two pore calcium channel protein 2 [K14077]
  SLC26A3 (102413416): chloride anion exchanger [K14078]
  BST1 (102400853): ADP-ribosyl cyclase 2 [K18152; EC 3.2.2.6, 2.4.99.20]
  CA2 (102416531): carbonic anhydrase 2 [K18245; EC 4.2.1.1]
  PRKCB (102407189): protein kinase C beta type isoform X2 [K19662; EC 2.7.11.13]
  PRKCG (102397646): protein kinase C gamma type [K19663; EC 2.7.11.13]
